Pathway: Phosphonate and phosphinate metabolism - Leishmania braziliensis
KEGG pathway lbz00440
Organism: Leishmania braziliensis (Eukaryotes > Protists > Euglenozoa > Kinetoplasts)
Genes are placed on KEGG's reference pathway by orthology. The organism may not use every step.
Class: Metabolism > Metabolism of other amino acids

Reactions:
* 2-Aminoethylphosphonate => CMP-2-aminoethylphosphonate. CTP + 2-Aminoethylphosphonate <=> Diphosphate + CMP-2-aminoethylphosphonate (R04247, EC 2.7.7.14). Catalysed by ethanolamine-phosphate cytidylyltransferase: LBRM_32_0980.
* CMP-2-aminoethylphosphonate => Diacylglyceryl-2-aminoethylphosphonate. CMP-2-aminoethylphosphonate + 1,2-Diacyl-sn-glycerol <=> CMP + Diacylglyceryl-2-aminoethylphosphonate (R04920, EC 2.7.8.1). Catalysed by ethanolaminephosphotransferase: LBRM_35_6200.
